Organism: Oryza meridionalis

Inferred computationally, by protein orthology, from the curated rice pathway; names of forms and residue numbers follow that pathway's proteins.

Steps (the source gives no order; links and order are inferred where one step's product is used by another):

Step 1. Expression of CRL6
Outputs: OMERI07G11830
Location: nucleoplasm
Followed by: step 2

Step 2. Expression of IAA6
Outputs: OMERI06G09030
Location: nucleoplasm
Activators (+): OMERI07G11830

Step 3. Expression of FSM
Outputs: OMERI01G37410
Location: nucleoplasm

Members (3): OMERI01G37410, OMERI06G09030, OMERI07G11830

Name of the pathway: Crown root development
Plant Reactome R-OME-9030680

Parent pathway: Root structure development